Tricarboxylic acid cycle in Rhodophyticola porphyridii

Class: Carbohydrate metabolism. Proteins placed by automatic annotation (unreviewed entries).

Sub-pathway: isocitrate from oxaloacetate
Step 1 of 2: citrate synthase (unknown stereospecificity) (EC 2.3.3.16); citrate (Si)-synthase (EC 2.3.3.1). Genes: gltA (D9R08_11185, A0A3L9Y6R8)
  oxaloacetate + acetyl-CoA + H2O = citrate + CoA + H(+) [RHEA:16845]
Step 2 of 2: aconitate hydratase (EC 4.2.1.3); 2-methylisocitrate dehydratase (EC 4.2.1.99). Genes: acnA (D9R08_06480, A0A3L9YBA9)
  citrate = D-threo-isocitrate [RHEA:10336]
  (2S,3R)-3-hydroxybutane-1,2,3-tricarboxylate = 2-methyl-cis-aconitate + H2O [RHEA:17941]

Sub-pathway: succinate from succinyl-CoA (ligase route)
Step 1 of 1: succinate--CoA ligase (ADP-forming) (EC 6.2.1.5); succinate--CoA ligase (GDP-forming) (EC 6.2.1.4). Genes: sucD (D9R08_03265, A0A3L9Y9I6)
  succinate + ATP + CoA = succinyl-CoA + ADP + phosphate [RHEA:17661]
  GTP + succinate + CoA = succinyl-CoA + GDP + phosphate [RHEA:22120]
Step 1 of 1: succinate--CoA ligase (ADP-forming) (EC 6.2.1.5); succinate--CoA ligase (GDP-forming) (EC 6.2.1.4); malate--CoA ligase (EC 6.2.1.9). Genes: sucC (D9R08_03250, A0A3L9Y8T7)
  succinate + ATP + CoA = succinyl-CoA + ADP + phosphate [RHEA:17661]
  GTP + succinate + CoA = succinyl-CoA + GDP + phosphate [RHEA:22120]
  (S)-malate + ATP + CoA = (S)-malyl-CoA + ADP + phosphate [RHEA:26193]

Sub-pathway: fumarate from succinate (eukaryal route)
Step 1 of 1: succinate dehydrogenase (EC 1.3.5.1). Genes: D9R08_03175 (A0A3L9YCN6), D9R08_03195 (A0A3L9YD37)
  a quinone + succinate = fumarate + a quinol [RHEA:40523]

Sub-pathway: (S)-malate from fumarate
Step 1 of 1: fumarate hydratase (EC 4.2.1.2). Genes: fumC (D9R08_09685, A0A3L9Y7U1)
  (S)-malate = fumarate + H2O [RHEA:12460]

Not placed at a step:
Other members. Genes: D9R08_12880 (A0A3L9XYN9), sdhD (D9R08_03200, A0A3L9Y9X5)
